Protein lipoylation via endogenous pathway in Aliidiomarina sanyensis

Class: Protein modification. Proteins placed by automatic annotation (unreviewed entries).

Sub-pathway: protein N(6)-(lipoyl)lysine from octanoyl-[acyl-carrier-protein]
Step 1 of 2: lipoyl(octanoyl) transferase (EC 2.3.1.181). Genes: lipB (CWE11_08620, A0A432WEY7)
  octanoyl-[ACP] + L-lysyl-[protein] = N(6)-octanoyl-L-lysyl-[protein] + holo-[ACP] + H(+) [RHEA:17665]
Step 2 of 2: lipoyl synthase (EC 2.8.1.8). Genes: lipA (CWE11_08625, A0A432WET5)
  [[Fe-S] cluster scaffold protein carrying a second [4Fe-4S](2+) cluster] + N(6)-octanoyl-L-lysyl-[protein] + 2 oxidized [2Fe-2S]-[ferredoxin] + 2 S-adenosyl-L-methionine + 4 H(+) = [[Fe-S] cluster scaffold protein] + N(6)-[(R)-dihydrolipoyl]-L-lysyl-[protein] + 4 Fe(3+) + 2 hydrogen sulfide + 2 5'-deoxyadenosine + 2 L-methionine + 2 reduced [2Fe-2S]-[ferredoxin] [RHEA:16585]
